MapMan bin: Solute transport > carrier-mediated transport > ZIP family > metal cation transporter (ZTP)
Species: Malus domestica
Database: MapMan bin assignment (PLAZA 5.0)
Identifier: 24.2.11.4
Parent bin: Solute transport > carrier-mediated transport > ZIP family

Genes assigned to this bin (2):
- MD03G1024300
- MD11G1029400
